# Protein biosynthesis > ribosome biogenesis > small ribosomal subunit (SSU) > SSU proteome > component RPS24

Organism: Cenchrus purpureus
Source: MapMan bin assignment (PLAZA 5.0)

Genes assigned to this bin (7):
GWHGAORA015954 GWHGAORA015968 GWHGAORA023573 GWHGAORA031775 GWHGAORA031805 GWHGAORA044650 GWHGAORA058958

Identifier: 17.1.3.1.25
Parent bin: Protein biosynthesis > ribosome biogenesis > small ribosomal subunit (SSU) > SSU proteome
